Glycerophospholipid metabolism in Arthrobacter echini

Class: Membrane lipid metabolism. Proteins placed by automatic annotation (unreviewed entries).

Member: glycerol-3-phosphate dehydrogenase [NAD(P)(+)] (EC 1.1.1.94); glycerol-3-phosphate dehydrogenase (NAD(+)) (EC 1.1.1.8). Genes: gpsA (E8P82_09885, A0A4V3Z5E4), gpsA (FQ377_06250, A0A5D0XT60)
  sn-glycerol 3-phosphate + NAD(+) = dihydroxyacetone phosphate + NADH + H(+) [RHEA:11092]
  sn-glycerol 3-phosphate + NADP(+) = dihydroxyacetone phosphate + NADPH + H(+) [RHEA:11096]
